Pathway: D-Amino acid metabolism - Lentilactobacillus curieae
KEGG pathway lcu00470
Organism: Lentilactobacillus curieae (Prokaryotes > Bacteria > Bacilli > Lentilactobacillus)
The steps and any description are KEGG's general ones. This genome's genes are matched to them by orthology.
Class: Metabolism > Metabolism of other amino acids

Reactions:
  L-Alanine <=> D-Alanine (R00401, EC 5.1.1.1). Catalysed by alanine racemase: PL11_007240.
  D-Alanine => D-Alanyl-D-alanine. ATP + 2 D-Alanine <=> ADP + Orthophosphate + D-Alanyl-D-alanine (R01150, EC 6.3.2.4). Catalysed by D-alanine-D-alanine ligase: PL11_010030.
  L-Aspartate <=> D-Aspartate (R00491, EC 5.1.1.13). Catalysed by aspartate racemase: PL11_004845, PL11_008350.
  D-Glutamine => D-Glutamate. D-Glutamine + H2O <=> D-Glutamate + Ammonia (R01579, EC 3.5.1.2). Catalysed by phosphoribosylformylglycinamidine synthase subunit PurQ / glutaminase: PL11_003390.
  D-Glutamate => UDP-N-acetylmuramoyl-L-alanyl-D-glutamate. ATP + UDP-N-acetylmuramoyl-L-alanine + D-Glutamate <=> ADP + Orthophosphate + UDP-N-acetylmuramoyl-L-alanyl-D-glutamate (R02783, EC 6.3.2.9). Catalysed by UDP-N-acetylmuramoylalanine--D-glutamate ligase: PL11_000815.
  N-Acetyl-D-glutamate <=> N-Acetyl-L-glutamate (R13097, EC 5.1.1.25). Catalysed by L-Ala-D/L-Glu epimerase / N-acetyl-D-glutamate racemase: PL11_008275.
  L-Glutamate <=> D-Glutamate (R00260, EC 5.1.1.3). Catalysed by glutamate racemase: PL11_009780.
  LL-2,6-Diaminoheptanedioate <=> meso-2,6-Diaminoheptanedioate (R02735, EC 5.1.1.7). Catalysed by diaminopimelate epimerase: PL11_005255.
  meso-2,6-Diaminoheptanedioate => L-Lysine. meso-2,6-Diaminoheptanedioate <=> L-Lysine + CO2 (R00451, EC 4.1.1.20). Catalysed by diaminopimelate decarboxylase: PL11_005265.
